Type II secretion/Type IV pili in Methanohalophilus mahii DSM 5219

Genome GCF_000025865.1 (Euryarchaeota); 1 of 27 orthologous groups present.

- PilF, Type IV pilus assembly pilotin PilF, contains TPR repeats (COG3063): MMAH_RS03775 (WP_245526248.1, 935 aa)
Not found in this genome: EpsS (COG6003), FimT (COG4970), GspC (COG3031), GspD (COG1450), GspE (COG2804), GspF (COG1459), GspL (COG4972), GspM (COG3166), GspN (COG6001), GspO (COG1989), GspO (COG2165), GspS (COG6002), ComE (COG4796), PulJ (COG4795), PilO (COG3167), FimV (COG3170), PilA (COG4969), PilE (COG4968), PilJ (COG6004), PilT (COG2805), PilV (COG4967), PilW (COG4966), PilX (COG4726), PilY1 (COG3419), PilX2 (COG6006), PilY2 (COG6005)
